Organism: Simkania negevensis Z, genome GCF_000237205.1 (Chlamydiota); 11 of 14 orthologous groups of one pathway present.

- GlnS, Glutamyl-tRNA synthetase (COG0008; EC 6.1.1.17): SNE_RS11115 (WP_013944538.1, 502 aa)
- HemA, Glutamyl-tRNA reductase (COG0373; EC 1.2.1.70): SNE_RS13095 (WP_013944274.1, 332 aa)
- HemL, Glutamate-1-semialdehyde aminotransferase (COG0001; EC 5.4.3.8): SNE_RS05800 (WP_041418837.1, 433 aa)
- HemB, Delta-aminolevulinic acid dehydratase (porphobilinogen synthase) (COG0113; EC 4.2.1.24): SNE_RS11625 (WP_231919512.1, 331 aa)
- HemC, Porphobilinogen deaminase (COG0181; EC 2.5.1.61): SNE_RS13150 (WP_013942781.1, 435 aa)
- HemD, Uroporphyrinogen-III synthase (COG1587; EC 4.2.1.75): SNE_RS13150 (WP_013942781.1, 435 aa)
- HemE, Uroporphyrinogen-III decarboxylase (COG0407; EC 4.1.1.37): SNE_RS02615 (WP_079891518.1, 341 aa)
- HemF, Coproporphyrinogen III oxidase, oxygen-dependent (COG0408; EC 1.3.3.3): SNE_RS02620 (WP_013942765.1, 260 aa)
- HemN, Coproporphyrinogen III oxidase, SAM-dependent (COG0635; EC 1.3.98.3): SNE_RS05880 (WP_158307216.1, 368 aa)
- HemY, Protoporphyrinogen IX oxidase (COG1232; EC 1.3.3.4): SNE_RS02630 (WP_013942767.1, 451 aa)
- HemH, Protoheme ferro-lyase (ferrochelatase) (COG0276; EC 4.99.1.1): SNE_RS07135 (WP_013943717.1, 351 aa)
Not found in this genome: FldA (COG0716), HemJ (COG1981), CysG2 (COG1648)

Pathway or system: Heme biosynthesis.
